Protein lipoylation via exogenous pathway in Origma solitaria

Class: Protein modification. Proteins placed by automatic annotation (unreviewed entries).

Sub-pathway: protein N(6)-(lipoyl)lysine from lipoate
Step 2 of 2: lipoyl amidotransferase (EC 2.3.1.200). Genes: Lipt1 (ORISOL_R05310, A0A7K6DMH5)
  N(6)-[(R)-lipoyl]-L-lysyl-[glycine-cleavage complex H protein] + L-lysyl-[lipoyl-carrier protein] = L-lysyl-[glycine-cleavage complex H protein] + N(6)-[(R)-lipoyl]-L-lysyl-[lipoyl-carrier protein] [RHEA:16413]
  (R)-lipoyl-5'-AMP + L-lysyl-[lipoyl-carrier protein] = N(6)-[(R)-lipoyl]-L-lysyl-[lipoyl-carrier protein] + AMP + 2 H(+) [RHEA:20473]
